Organism: Setaria viridis
Source: MapMan bin assignment (PLAZA 5.0)

Genes assigned to this bin (2):
- LOC117844550 (28 kDa ribonucleoprotein, chloroplastic)
- LOC117860648 (28 kDa ribonucleoprotein, chloroplastic)

MapMan bin: RNA processing > organelle machinery > plastidial mRNA stabilisation > ribonucleoprotein (CP31)
Identifier: 16.11.2.2
Parent bin: RNA processing > organelle machinery > plastidial mRNA stabilisation
